L-tryptophan biosynthesis in Leptospira dzoumogneensis

Class: Amino-acid biosynthesis. Proteins placed by automatic annotation (unreviewed entries).

Sub-pathway: L-tryptophan from chorismate
Step 1 of 5: anthranilate synthase (EC 4.1.3.27). Genes: trpE (EHR06_14045, A0A4Z1AQ91)
  chorismate + L-glutamine = anthranilate + pyruvate + L-glutamate + H(+) [RHEA:21732]
Step 2 of 5: anthranilate phosphoribosyltransferase (EC 2.4.2.18). Genes: trpD (EHR06_07665, A0A4Z1AXA1)
  N-(5-phospho-beta-D-ribosyl)anthranilate + diphosphate = 5-phospho-alpha-D-ribose 1-diphosphate + anthranilate [RHEA:11768]
Step 3 of 5: phosphoribosylanthranilate isomerase (EC 5.3.1.24). Genes: trpF (EHR06_12660, A0A4Z1AD30)
  N-(5-phospho-beta-D-ribosyl)anthranilate = 1-(2-carboxyphenylamino)-1-deoxy-D-ribulose 5-phosphate [RHEA:21540]
Step 4 of 5: indole-3-glycerol-phosphate synthase (EC 4.1.1.48). Genes: EHR06_01050 (A0A4Z1AUP1)
  1-(2-carboxyphenylamino)-1-deoxy-D-ribulose 5-phosphate + H(+) = (1S,2R)-1-C-(indol-3-yl)glycerol 3-phosphate + CO2 + H2O [RHEA:23476]
Step 5 of 5: tryptophan synthase (EC 4.2.1.20). Genes: trpB (EHR06_05725, A0A4Z1AGQ4), trpA (EHR06_05720, A0A4Z1AWV3)
  (1S,2R)-1-C-(indol-3-yl)glycerol 3-phosphate + L-serine = D-glyceraldehyde 3-phosphate + L-tryptophan + H2O [RHEA:10532]
